Organism: Moschus moschiferus. Proteins placed by automatic annotation (unreviewed entries).

Member: glycogen(starch) synthase (EC 2.4.1.11). Genes: GYS1 (A0A8C6CS71), GYS2 (A0A8C6FZZ7)
  [(1->4)-alpha-D-glucosyl](n) + UDP-alpha-D-glucose = [(1->4)-alpha-D-glucosyl](n+1) + UDP + H(+) [RHEA:18549]
Member: UTP--glucose-1-phosphate uridylyltransferase (EC 2.7.7.9). Genes: UGP2 (A0A8C6D1U5)
  alpha-D-glucose 1-phosphate + UTP + H(+) = UDP-alpha-D-glucose + diphosphate [RHEA:19889]

Pathway: glycogen biosynthesis (glycan biosynthesis) in Moschus moschiferus.
